Organism: Desulfomarina profundi KT2, genome GCF_019703855.1 (Thermodesulfobacteriota); 11 of 18 orthologous groups of one pathway present.

- Glk, Glucokinase (COG0837; EC 2.7.1.2): LO777_RS14435 (WP_228854582.1, 331 aa)
- Pgi, Glucose-6-phosphate isomerase (COG0166; EC 5.3.1.9): LO777_RS00180 (WP_228855581.1, 534 aa)
- PfkA, 6-phosphofructokinase, ATP- or PPi-dependent (COG0205; EC 2.7.1.11;EC 2.7.1.90): LO777_RS05915 (WP_228856611.1, 380 aa)
- RbsK, 6-phosphofructokinase, ribokinase family (COG0524; EC 2.7.1.11): LO777_RS15410 (WP_228854743.1, 262 aa)
- Fba, Fructose bisphosphate aldolase, class II (COG0191; EC 4.1.2.13): LO777_RS04600 (WP_228856379.1, 423 aa)
- TpiA, Triosephosphate isomerase (COG0149; EC 5.3.1.1): LO777_RS14845 (WP_228854650.1, 252 aa)
- GapA, Glyceraldehyde-3-phosphate dehydrogenase (COG0057; EC 1.2.1.12): LO777_RS00350 (WP_228855613.1, 334 aa), LO777_RS06055 (WP_228856638.1, 339 aa), LO777_RS14860 (WP_228854652.1, 404 aa)
- GpmI, Phosphoglycerate mutase, BPG-independent (COG0696; EC 5.4.2.12): LO777_RS04930 (WP_228856433.1, 547 aa)
- ApgM, Phosphoglycerate mutase, BPG-independent, archaeal type (COG3635; EC 5.4.2.12): LO777_RS14150 (WP_228854529.1, 405 aa)
- Eno, Enolase (COG0148; EC 4.2.1.11): LO777_RS10800 (WP_228853918.1, 425 aa)
- PykF, Pyruvate kinase (COG0469; EC 2.7.1.40): LO777_RS04465 (WP_228856355.1, 593 aa), LO777_RS06820 (WP_228856775.1, 340 aa)
Not found in this genome: Hxk (COG5026), OxdD (COG2140), Pfk2 (COG4809), Fba1 (COG3588), FbaB (COG1830), Pgk (COG0126), GpmA (COG0588)

Pathway or system: Glycolysis.
